Triacylglycerol biosynthesis in Stentor coeruleus

Class: Glycerolipid metabolism. Proteins placed by automatic annotation (unreviewed entries).

Member: diacylglycerol O-acyltransferase (EC 2.3.1.20); long-chain-alcohol O-fatty-acyltransferase (EC 2.3.1.75). Genes: SteCoe_307 (A0A1R2D4J3)
  an acyl-CoA + a 1,2-diacyl-sn-glycerol = a triacyl-sn-glycerol + CoA [RHEA:10868]
  a long chain fatty alcohol + a fatty acyl-CoA = a long-chain alcohol wax ester + CoA [RHEA:38443]
